Organism: Melghirimyces profundicolus. Proteins placed by automatic annotation (unreviewed entries).

Sub-pathway: malonyl-CoA from acetyl-CoA
Step 1 of 1: biotin carboxylase (EC 6.3.4.14). Genes: C8P63_12542 (A0A2T6BCZ6)
  N(6)-biotinyl-L-lysyl-[protein] + hydrogencarbonate + ATP = N(6)-carboxybiotinyl-L-lysyl-[protein] + ADP + phosphate + H(+) [RHEA:13501]
Step 1 of 1: acetyl-CoA carboxytransferase (EC 2.1.3.15). Genes: accD (C8P63_10478, A0A2T6C4I7), accA (C8P63_10477, A0A2T6C4M5)
  N(6)-carboxybiotinyl-L-lysyl-[protein] + acetyl-CoA = N(6)-biotinyl-L-lysyl-[protein] + malonyl-CoA [RHEA:54728]

Pathway: malonyl-CoA biosynthesis (lipid metabolism) in Melghirimyces profundicolus.
